# C5-Branched dibasic acid metabolism - Rubripirellula lacrimiformis
KEGG pathway rlc00660
Organism: Rubripirellula lacrimiformis (Prokaryotes > Bacteria > Planctomycetota > Rubripirellula)
Derived from the reference map by orthology, which does not show that the pathway is active here.
Only part of this genome's gene assignments is listed here.
Class: Metabolism > Carbohydrate metabolism

Isoleucine biosynthesis, pyruvate => 2-oxobutanoate (module M00535, partly present)
1. Pyruvate => (R)-2-Methylmalate. Reaction R07399.
2. (R)-2-Methylmalate <=> 2-Methylmaleate. (R)-2-Methylmalate <=> 2-Methylmaleate + H2O (R03896, EC 4.2.1.35). Catalysed by 3-isopropylmalate/(R)-2-methylmalate dehydratase large subunit: leuC1 (K227x_02920); 3-isopropylmalate/(R)-2-methylmalate dehydratase small subunit: leuD1 (K227x_02930).
3. 2-Methylmaleate <=> D-erythro-3-Methylmalate. 2-Methylmaleate + H2O <=> D-erythro-3-Methylmalate (R03898, EC 4.2.1.35). Catalysed by 3-isopropylmalate/(R)-2-methylmalate dehydratase large subunit: leuC1; 3-isopropylmalate/(R)-2-methylmalate dehydratase small subunit: leuD1.
4. D-erythro-3-Methylmalate <=> 2-Oxobutanoate. 2-Oxobutanoate + CO2 + NADH + H+ <=> D-erythro-3-Methylmalate + NAD+ (R00994, EC 1.1.1.85). Catalysed by 3-isopropylmalate dehydrogenase: leuB_1 (K227x_18550), leuB_2 (K227x_46490).

Further reactions
* Pyruvate => (S)-2-Acetolactate. (S)-2-Acetolactate + CO2 <=> 2 Pyruvate (R00226, EC 2.2.1.6). Catalysed by acetolactate synthase I/II/III large subunit: ilvB1 (K227x_63060), alsS (K227x_63870); acetolactate synthase I/III small subunit: ilvH (K227x_16290).
* Itaconate <=> Itaconyl-CoA. ATP + Itaconate + CoA <=> ADP + Orthophosphate + Itaconyl-CoA (R02404, EC 6.2.1.5). Catalysed by succinyl-CoA synthetase alpha subunit: sucD_2 (K227x_15540); succinyl-CoA synthetase beta subunit: sucC (K227x_15550).
